N(7)-methylguanine-tRNA biosynthesis in Kushneria indalinina DSM 14324

Class: tRNA modification. Proteins placed by automatic annotation (unreviewed entries).

Member: tRNA (guanine(46)-N(7))-methyltransferase (EC 2.1.1.33). Genes: trmB (C8D72_3024, A0A3D9DSH9)
  guanosine(46) in tRNA + S-adenosyl-L-methionine = N(7)-methylguanosine(46) in tRNA + S-adenosyl-L-homocysteine [RHEA:42708]
